Biosynthesis of various plant secondary metabolites - Vibrio astriarenae
KEGG pathway vas00999
Organism: Vibrio astriarenae (Prokaryotes > Bacteria > other Gammaproteobacteria > Vibrio)
Genes are placed on KEGG's reference pathway by orthology. The organism may not use every step.
Class: Metabolism > Biosynthesis of other secondary metabolites

[Reactions]
  L-Methionine => S-Adenosyl-L-methionine. Orthophosphate + Diphosphate + S-Adenosyl-L-methionine <=> ATP + L-Methionine + H2O (R00177, EC 2.5.1.6). Catalysed by S-adenosylmethionine synthetase: metK (GT360_02185).
  cis-beta-D-Glucosyl-2-hydroxycinnamate => cis-2-Hydroxycinnamate. cis-beta-D-Glucosyl-2-hydroxycinnamate + H2O <=> cis-2-Hydroxycinnamate + D-Glucose (R04998, EC 3.2.1.21). Catalysed by beta-glucosidase: GT360_06605, GT360_14790; beta-glucosidase: GT360_01160.
  3-Dehydroshikimate => 3,5-Dehydroshikimate. 3-Dehydroshikimate + NADP+ <=> 3,5-Dehydroshikimate + NADPH + H+ (R12885, EC 1.1.1.25). Catalysed by shikimate dehydrogenase: aroE (GT360_00445).
